UDP-alpha-D-xylose biosynthesis in Neosynechococcus sphagnicola sy1

Class: Nucleotide-sugar biosynthesis. Proteins placed by automatic annotation (unreviewed entries).

Other members. Genes: DO97_19075 (A0A098TMR7)
